Organism: Lupinus albus
Source: MapMan bin assignment (PLAZA 5.0)

Genes assigned to this bin (1):
- Lalb_Chr10g0093231

MapMan bin: External stimuli response > temperature > sensing and signalling > temperature sensor protein (CNGC2)
Identifier: 26.4.1.1
Parent bin: External stimuli response > temperature > sensing and signalling
